A KEGG organism pathway
Organism: Trichosporon asahii var. asahii (Eukaryotes > Fungi > Basidiomycetes > Tremellomycetes)
Derived from the reference map by orthology, which does not show that the pathway is active here.

[Genes]
- A1Q1_02981: ATP-dependent DNA helicase [K03657; EC 5.6.2.4]
- A1Q1_05312: hypothetical protein [K10858]
- A1Q1_06711: hypothetical protein [K08734]
- A1Q1_04720: DNA mismatch repair-related protein [K08737]
- A1Q1_03197: DNA mismatch repair protein MSH2 [K08735]
- A1Q1_02991: hypothetical protein [K08736]
- A1Q1_01529: hypothetical protein [K08739]
- A1Q1_00212: purine nucleotide binding protein [K10754]
- A1Q1_02592: DNA replication factor (activator 1 subunit) [K10755]
- A1Q1_05287: subunit of heteropentameric Replication factor C (RF-C), Rfc3p [K10755]
- A1Q1_01796: hypothetical protein [K10756]
- A1Q1_05828: DNA clamp loader [K10756]
- A1Q1_00989: DNA polymerase processivity factor [K04802]
- A1Q1_05280: hypothetical protein [K10746; EC 3.1.-.-]
- A1Q1_01298: hypothetical protein [K07466]
- A1Q1_01478: hypothetical protein [K10739]
- A1Q1_04928: hypothetical protein [K02327; EC 2.7.7.7]
- A1Q1_05034: DNA polymerase delta, small subunit [K02328]
- A1Q1_03031: hypothetical protein [K03504]
- A1Q1_04250: hypothetical protein [K03505]
- A1Q1_02930: DNA ligase [K10747; EC 6.5.1.1, 6.5.1.6, 6.5.1.7]

The pathway described above: Mismatch repair - Trichosporon asahii var. asahii
KEGG pathway tasa03430
Class: Genetic Information Processing > Replication and repair
